Parkinson disease - Globicephala melas (long-finned pilot whale)
KEGG pathway gmf05012
Organism: Globicephala melas (long-finned pilot whale) (Eukaryotes > Animals > Mammals > Artiodactyla)
Genes are placed on KEGG's reference pathway by orthology. The organism may not use every step.
Class: Human Diseases > Neurodegenerative disease

Interactions and regulation (reference wiring, genes placed by orthology)
- Key: -> activation, -| inhibition, => induced expression, =| repressed expression, --- binding, -+- dissociation, ..> indirect effect, -/- lost interaction, ... state change.
- UBA1/UBA7/115849737 [UBE1] --- UBA52 group (UBA52, RPS27A, UBC, UBB, 115853534 [RP-S27Ae], 115854085 [RP-S27Ae], 115857932 [RP-S27Ae])
- UBE2L3/UBE2L6 --- UBA52 group
- UBA52 group --- UBA52 group
- SNCA -| the complex of PSMA6 group (PSMA6, PSMA2, PSMA4, PSMA7, PSMA8, PSMA5, PSMA1, PSMA3, PSMB6, PSMB7, PSMB3, PSMB2, PSMB5, PSMB1, PSMB4) + PSMC2 group (PSMC2, PSMC1, PSMC4, PSMC6, PSMC3, PSMC5, PSMD2, PSMD1, PSMD3, PSMD12, PSMD11, PSMD6, PSMD7, PSMD13, PSMD4, PSMD14, PSMD8, ADRM1, SEM1)
- SNCA -| HSPA5
- HSPA5 -| ATF6; ERN1; EIF2AK3
- ATF6 => DDIT3
- EIF2AK3 -> EIF2S1
- EIF2S1 -> ATF4
- ATF4 => DDIT3
- ERN1 -> XBP1
- Adenosine -> ADORA2A
- ADORA2A -> GNAL/GNAS/138842343 [GNAS]
- GNAL/GNAS/138842343 [GNAS] -> ADCY5
- ADCY5 -> 3',5'-Cyclic AMP
- 3',5'-Cyclic AMP -> PRKACB/PRKACA
- Calcium cation -> CALM2 group (CALM2, CALM3, CALM1, CALML4, 115842197 [CALM], 115849936 [CALM], 115850276 [CALM])
- CALM2 group -> CAMK2A group (CAMK2A, CAMK2G, CAMK2D, CAMK2B)
- CAMK2A group -> 115849115 [MAPT] (phosphorylation)
- PLCG1 -> D-myo-Inositol 1,4,5-trisphosphate; Diacylglycerol
- D-myo-Inositol 1,4,5-trisphosphate -> ITPR1/ITPR2
- ITPR1/ITPR2 -> Calcium cation
- SNCA -/- TH
- Dopamine -/- DRD2; DRD1
- DRD2 -/- GNAI1/GNAI2/GNAI3
- GNAI1/GNAI2/GNAI3 -/- ADCY5
- DRD1 -/- GNAL/GNAS/138842343 [GNAS]
- GNAL/GNAS/138842343 [GNAS] -/- ADCY5
- ADCY5 -/- 3',5'-Cyclic AMP
- 3',5'-Cyclic AMP -/- PRKACB/PRKACA
- SNCA -| SLC18A1/SLC18A2
- Rotenone -| NDUFV1 group (NDUFV1, NDUFV2, NDUFV3, NDUFA1, NDUFA2, NDUFA3, COXFA4, COXFA4L2, NDUFA5, NDUFA6, NDUFA7, NDUFA8, NDUFA9, NDUFA10, NDUFAB1, NDUFA11, NDUFA12, NDUFA13, NDUFB2, NDUFB3, NDUFB4, NDUFB5, NDUFB7, NDUFB8, NDUFB9, NDUFB10, NDUFB11, NDUFS1, NDUFS2, NDUFS3, NDUFS4, NDUFS5, NDUFS6, NDUFS7, NDUFS8, NDUFC1, NDUFC2)
- Manganese -| SDHA group (SDHA, SDHB, SDHC, SDHD, 115867712 [SDHD])
- 1-Methyl-4-phenylpyridinium -| NDUFV1 group
- PINK1 -| NDUFV1 group
- SNCA -| NDUFV1 group
- Calcium cation -> VDAC1 group (VDAC1, SLC25A4, SLC25A6, SLC25A5, SLC25A31, PPIF, VDAC2, VDAC3)
- VDAC1 group -> 115844869 [CYC]
- 115844869 [CYC] -> CASP9
- CASP9 -> CASP3
- PINK1 -/- HTRA2
- HTRA2 -| 115844869 [CYC]
- APAF1 -> CASP9
- Maneb -| UQCRFS1 group (UQCRFS1, CYC1, UQCRC1, UQCRC2, UQCRH, UQCRQ, UQCR10, UQCR11)
- PARK7 -/- BCL2L1/115851257 [BCL2L1]
- BCL2L1/115851257 [BCL2L1] -/- BAX
- BAX -> 115844869 [CYC]
- SNCA -| KIF5B group (KIF5B, KIF5C, KIF5A, KLC2, KLC4, KLC3)
- Reactive oxygen species -| KEAP1; TXN2/TXN
- TXN2/TXN -| the complex of DAXX + MAP3K5
- the complex of DAXX + MAP3K5 -> MAPK9/MAPK10/MAPK8
- KEAP1 -| NFE2L2
- NFE2L2 => TXN2/TXN
- DAXX -/- PARK7; TP53
- PARK7 -/- the complex of DAXX + MAP3K5; NFE2L2; TP53
- TP53 => DUSP1

Genes
- SDHA (115853158): succinate dehydrogenase (ubiquinone) flavoprotein subunit [K00234; EC 1.3.5.1]
- SDHB (115863795): succinate dehydrogenase (ubiquinone) iron-sulfur subunit [K00235; EC 1.3.5.1]
- SDHC (115844790): succinate dehydrogenase (ubiquinone) cytochrome b560 subunit [K00236]
- SDHD (115842243): succinate dehydrogenase (ubiquinone) membrane anchor subunit [K00237]
- 115867712: succinate dehydrogenase (ubiquinone) membrane anchor subunit [K00237]
- MAOA (115841198): monoamine oxidase [K00274; EC 1.4.3.4]
- MAOB (115841199): monoamine oxidase [K00274; EC 1.4.3.4]
- UQCRFS1 (115862544): ubiquinol-cytochrome c reductase iron-sulfur subunit [K00411; EC 7.1.1.8]
- CYC1 (115863356): ubiquinol-cytochrome c reductase cytochrome c1 subunit [K00413]
- UQCRC1 (115858820): ubiquinol-cytochrome c reductase core subunit 1 [K00414]
- UQCRC2 (115861075): ubiquinol-cytochrome c reductase core subunit 2 [K00415]
- UQCRH (115860368): ubiquinol-cytochrome c reductase subunit 6 [K00416]
- UQCRQ (115860141): ubiquinol-cytochrome c reductase subunit 8 [K00418]
- UQCR10 (115855459): ubiquinol-cytochrome c reductase subunit 9 [K00419]
- UQCR11 (115846616): ubiquinol-cytochrome c reductase subunit 10 [K00420]
- TH (115840341): tyrosine 3-monooxygenase [K00501; EC 1.14.16.2]
- PLCG1 (115845534): (RefSeq) 1-phosphatidylinositol 4,5-bisphosphate phosphodiesterase gamma-1 isoform X1 [K01116; EC 3.1.4.11]
- APAF1 (115852978): apoptotic protease-activating factor [K02084]
- ATP5PB (115859729): F-type H+-transporting ATPase subunit b [K02127]
- ATP5MC1 (115843640): F-type H+-transporting ATPase subunit c [K02128]
- ATP5MC3 (115849797): F-type H+-transporting ATPase subunit c [K02128]
- ATP5MC2 (115858670): F-type H+-transporting ATPase subunit c [K02128]
- ATP5PF (115865875): F-type H+-transporting ATPase subunit 6 [K02131]
- ATP5F1A (115859221): F-type H+-transporting ATPase subunit alpha [K02132]
- ATP5F1B (115858590): F-type H+-transporting ATPase subunit beta [K02133; EC 7.1.2.2]
- ATP5F1D (115846644): F-type H+-transporting ATPase subunit delta [K02134]
- ATP5F1E (115844448): F-type H+-transporting ATPase subunit epsilon [K02135]
- 115858379: F-type H+-transporting ATPase subunit epsilon [K02135]
- ATP5F1C (115842220): F-type H+-transporting ATPase subunit gamma [K02136]
- ATP5PO (115865793): F-type H+-transporting ATPase subunit O [K02137]
- ATP5PD (115842605): F-type H+-transporting ATPase subunit d [K02138]
- BAX (115862184): apoptosis regulator BAX [K02159]
- 115842197: calmodulin-like [K02183]
- 115849936: calmodulin-1-like [K02183]
- 115850276: calmodulin-1-like [K02183]
- CALM2 (115854042): (RefSeq) calmodulin-2 isoform X2 [K02183]
- CALM3 (115862264): (RefSeq) calmodulin-3 [K02183]
- CALM1 (115867335): (RefSeq) calmodulin-1 [K02183]
- CALML4 (138842553): (RefSeq) LOW QUALITY PROTEIN: calmodulin-like protein 4 [K02183]
- CASP3 (115839337): caspase 3 [K02187; EC 3.4.22.56]
- COX4I2 (115839363): cytochrome c oxidase subunit 4 [K02263]
- COX4I1 (115856718): cytochrome c oxidase subunit 4 [K02263]
- COX5A (115862792): cytochrome c oxidase subunit 5a [K02264]
- COX5B (115843148): cytochrome c oxidase subunit 5b [K02265]
- COX6A1 (115855367): cytochrome c oxidase subunit 6a [K02266]
- COX6A2 (115861244): cytochrome c oxidase subunit 6a [K02266]
- COX6B2 (115850101): cytochrome c oxidase subunit 6b [K02267]
- COX6B1 (115862661): cytochrome c oxidase subunit 6b [K02267]
- COX7A2L (115854081): cytochrome c oxidase subunit 7a [K02270]
- COX7A2 (115854773): cytochrome c oxidase subunit 7a [K02270]
- COX7A1 (115862651): cytochrome c oxidase subunit 7a [K02270]
- COX7B (115848723): cytochrome c oxidase subunit 7b [K02271]
- COX7B2 (115865603): cytochrome c oxidase subunit 7b [K02271]
- COX7C (115847389): cytochrome c oxidase subunit 7c [K02272]
- COX8A (115840604): cytochrome c oxidase subunit 8 [K02273]
- COX8C (115851081): cytochrome c oxidase subunit 8 [K02273]
- 132597643: cytochrome c oxidase subunit 8 [K02273]
- DAXX (115860832): death-associated protein 6 [K02308]
- PSMA1 (115839595): 20S proteasome subunit alpha 6 [K02725; EC 3.4.25.1]
- PSMA2 (115860921): 20S proteasome subunit alpha 2 [K02726; EC 3.4.25.1]
- PSMA3 (115852341): 20S proteasome subunit alpha 7 [K02727; EC 3.4.25.1]
- PSMA4 (115862746): 20S proteasome subunit alpha 3 [K02728; EC 3.4.25.1]
- PSMA5 (115859689): 20S proteasome subunit alpha 5 [K02729; EC 3.4.25.1]
- PSMA6 (115852217): 20S proteasome subunit alpha 1 [K02730; EC 3.4.25.1]
- PSMA7 (115844518): (RefSeq) proteasome subunit alpha type-7 [K02731; EC 3.4.25.1]
- PSMA8 (115863550): (RefSeq) proteasome subunit alpha-type 8 isoform X2 [K02731; EC 3.4.25.1]
- PSMB1 (115851218): 20S proteasome subunit beta 6 [K02732; EC 3.4.25.1]
- PSMB2 (115860079): 20S proteasome subunit beta 4 [K02734; EC 3.4.25.1]
- PSMB3 (115843784): 20S proteasome subunit beta 3 [K02735; EC 3.4.25.1]
- PSMB4 (115847007): 20S proteasome subunit beta 7 [K02736; EC 3.4.25.1]
- PSMB5 (115852116): 20S proteasome subunit beta 5 [K02737; EC 3.4.25.1]
- PSMB6 (115856147): 20S proteasome subunit beta 1 [K02738; EC 3.4.25.1]
- PSMB7 (115854491): 20S proteasome subunit beta 2 [K02739; EC 3.4.25.1]
- UBA52 (115865359): (RefSeq) ubiquitin-ribosomal protein eL40 fusion protein [K02927]
- 115853534: ubiquitin-ribosomal protein eS31 fusion protein-like [K02977]
- 115854085: ubiquitin-ribosomal protein eS31 fusion protein-like [K02977]
- 115857932: ubiquitin-ribosomal protein eS31 fusion protein-like [K02977]
- RPS27A (115863969): (RefSeq) ubiquitin-ribosomal protein eS31 fusion protein [K02977]
- PSMD2 (115856055): 26S proteasome regulatory subunit N1 [K03028]
- PSMD4 (115846979): 26S proteasome regulatory subunit N10 [K03029]
- PSMD14 (115851019): 26S proteasome regulatory subunit N11 [K03030]
- PSMD8 (115862482): 26S proteasome regulatory subunit N12 [K03031]
- PSMD1 (115863331): 26S proteasome regulatory subunit N2 [K03032]
- PSMD3 (115843819): 26S proteasome regulatory subunit N3 [K03033]
- PSMD12 (115845454): 26S proteasome regulatory subunit N5 [K03035]
- PSMD11 (115856106): 26S proteasome regulatory subunit N6 [K03036]
- PSMD6 (115859054): 26S proteasome regulatory subunit N7 [K03037]
- PSMD7 (115856875): 26S proteasome regulatory subunit N8 [K03038]
- PSMD13 (115849541): 26S proteasome regulatory subunit N9 [K03039]
- PSMC2 (115840881): 26S proteasome regulatory subunit T1 [K03061]
- PSMC1 (115867338): 26S proteasome regulatory subunit T2 [K03062]
- PSMC4 (115862437): 26S proteasome regulatory subunit T3 [K03063]
- PSMC6 (115852296): 26S proteasome regulatory subunit T4 [K03064]
- PSMC3 (115857464): 26S proteasome regulatory subunit T5 [K03065]
- PSMC5 (115845469): 26S proteasome regulatory subunit T6 [K03066]
- UBA1 (115849012): ubiquitin-activating enzyme E1 [K03178; EC 6.2.1.45]
- 115849737: ubiquitin-activating enzyme E1 [K03178; EC 6.2.1.45]
- EIF2S1 (115852419): (RefSeq) eukaryotic translation initiation factor 2 subunit 1 [K03237]
- TXN2 (115852856): thioredoxin [K03671]
- TXN (115854599): thioredoxin [K03671]
- NDUFS1 (115851722): NADH dehydrogenase (ubiquinone) Fe-S protein 1 [K03934; EC 7.1.1.2]
- NDUFS2 (115844811): NADH dehydrogenase (ubiquinone) Fe-S protein 2 [K03935; EC 7.1.1.2]
- NDUFS3 (115857458): NADH dehydrogenase (ubiquinone) Fe-S protein 3 [K03936; EC 7.1.1.2]
- NDUFS4 (115866460): NADH dehydrogenase (ubiquinone) Fe-S protein 4 [K03937]
- NDUFS5 (115859485): NADH dehydrogenase (ubiquinone) Fe-S protein 5 [K03938]
- NDUFS6 (115853185): NADH dehydrogenase (ubiquinone) Fe-S protein 6 [K03939]
- NDUFS7 (115846588): NADH dehydrogenase (ubiquinone) Fe-S protein 7 [K03940; EC 7.1.1.2]
- NDUFS8 (115840441): NADH dehydrogenase (ubiquinone) Fe-S protein 8 [K03941; EC 7.1.1.2]
- NDUFV1 (115840444): NADH dehydrogenase (ubiquinone) flavoprotein 1 [K03942; EC 7.1.1.2]
- NDUFV2 (115842043): NADH dehydrogenase (ubiquinone) flavoprotein 2 [K03943; EC 7.1.1.2]
- NDUFV3 (115841516): NADH dehydrogenase (ubiquinone) flavoprotein 3 [K03944]
- NDUFA1 (115848960): NADH dehydrogenase (ubiquinone) 1 alpha subcomplex subunit 1 [K03945]
- NDUFA2 (115860031): NADH dehydrogenase (ubiquinone) 1 alpha subcomplex subunit 2 [K03946]
- NDUFA3 (115847780): NADH dehydrogenase (ubiquinone) 1 alpha subcomplex subunit 3 [K03947]
- COXFA4 (115853648): NADH dehydrogenase (ubiquinone) 1 alpha subcomplex subunit 4 [K03948]
- COXFA4L2 (115858566): NADH dehydrogenase (ubiquinone) 1 alpha subcomplex subunit 4 [K03948]
- NDUFA5 (115853897): NADH dehydrogenase (ubiquinone) 1 alpha subcomplex subunit 5 [K03949]
- NDUFA6 (115852721): NADH dehydrogenase (ubiquinone) 1 alpha subcomplex subunit 6 [K03950]
- NDUFA7 (115865149): NADH dehydrogenase (ubiquinone) 1 alpha subcomplex subunit 7 [K03951]
- NDUFA8 (115854512): NADH dehydrogenase (ubiquinone) 1 alpha subcomplex subunit 8 [K03952]
- NDUFA9 (115841064): NADH dehydrogenase (ubiquinone) 1 alpha subcomplex subunit 9 [K03953]
- NDUFA10 (115853998): NADH dehydrogenase (ubiquinone) 1 alpha subcomplex subunit 10 [K03954]
- NDUFAB1 (115861100): NADH dehydrogenase (ubiquinone) 1 alpha/beta subcomplex 1, acyl-carrier protein [K03955]
- NDUFA11 (115865086): NADH dehydrogenase (ubiquinone) 1 alpha subcomplex subunit 11 [K03956]
- NDUFB2 (115851759): NADH dehydrogenase (ubiquinone) 1 beta subcomplex subunit 2 [K03958]
- NDUFB3 (115852311): NADH dehydrogenase (ubiquinone) 1 beta subcomplex subunit 3 [K03959]
- NDUFB4 (115853967): NADH dehydrogenase (ubiquinone) 1 beta subcomplex subunit 4 [K03960]
- NDUFB5 (115856603): NADH dehydrogenase (ubiquinone) 1 beta subcomplex subunit 5 [K03961]
- NDUFB7 (115865242): NADH dehydrogenase (ubiquinone) 1 beta subcomplex subunit 7 [K03963]
- NDUFB8 (115857903): NADH dehydrogenase (ubiquinone) 1 beta subcomplex subunit 8 [K03964]
- NDUFB9 (115863222): NADH dehydrogenase (ubiquinone) 1 beta subcomplex subunit 9 [K03965]
- NDUFB10 (115848157): NADH dehydrogenase (ubiquinone) 1 beta subcomplex subunit 10 [K03966]
- NDUFC1 (115863729): NADH dehydrogenase (ubiquinone) 1 subunit C1 [K03967]
- NDUFC2 (115841732): NADH dehydrogenase (ubiquinone) 1 subunit C2 [K03968]
- DRD1 (115838724): dopamine receptor D1 [K04144]
- DRD2 (115842383): dopamine receptor D2 [K04145]
- GPR37 (115853902): prosaposin receptor [K04243]
- ADORA2A (115841878): adenosine receptor A2a [K04266]
- PRKACB (115858306): protein kinase A [K04345; EC 2.7.11.11]
- PRKACA (115865255): protein kinase A [K04345; EC 2.7.11.11]
- ATF4 (115852776): cyclic AMP-dependent transcription factor ATF-4 [K04374]
- 115849115: microtubule-associated protein tau isoform X1 [K04380]
- CASP9 (115864256): caspase 9 [K04399; EC 3.4.22.62]
- MAP3K5 (115851408): mitogen-activated protein kinase kinase kinase 5 [K04426; EC 2.7.11.25]
- MAPK9 (115846189): mitogen-activated protein kinase 8/9/10 (c-Jun N-terminal kinase) [K04440; EC 2.7.11.24]
- MAPK10 (115847309): mitogen-activated protein kinase 8/9/10 (c-Jun N-terminal kinase) [K04440; EC 2.7.11.24]
- MAPK8 (115847633): mitogen-activated protein kinase 8/9/10 (c-Jun N-terminal kinase) [K04440; EC 2.7.11.24]
- TP53 (115855875): tumor protein p53 [K04451]
- DDIT3 (115858560): DNA damage-inducible transcript 3 [K04452]
- CAMK2A (115840758): calcium/calmodulin-dependent protein kinase (CaM kinase) II [K04515; EC 2.7.11.17]
- CAMK2G (115856389): calcium/calmodulin-dependent protein kinase (CaM kinase) II [K04515; EC 2.7.11.17]
- CAMK2D (115857192): calcium/calmodulin-dependent protein kinase (CaM kinase) II [K04515; EC 2.7.11.17]
- CAMK2B (115860938): calcium/calmodulin-dependent protein kinase (CaM kinase) II [K04515; EC 2.7.11.17]
- SNCA (115858091): (RefSeq) alpha-synuclein [K04528]
- UBE2L3 (115841914): ubiquitin-conjugating enzyme E2 L3 [K04552; EC 2.3.2.23]
- UBE2L6 (115857435): ubiquitin/ISG15-conjugating enzyme E2 L6 [K04553; EC 2.3.2.23]
- UBE2J2 (115866369): ubiquitin-conjugating enzyme E2 J2 [K04554; EC 2.3.2.23]
- UBE2G2 (115841551): ubiquitin-conjugating enzyme E2 G2 [K04555; EC 2.3.2.23]
- SEPTIN5 (115841970): (RefSeq) septin-5 isoform X2 [K04557]
- SNCAIP (115860208): synphilin-1 [K04558]
- SOD1 (115865765): superoxide dismutase, Cu-Zn family [K04565; EC 1.15.1.1]
- BCL2L1 (115839362): Bcl-2-like 1 (apoptosis regulator Bcl-X) [K04570]
- 115851257: Bcl-2-like 1 (apoptosis regulator Bcl-X) [K04570]
- GNAI1 (115840856): guanine nucleotide-binding protein G(i) subunit alpha [K04630]
- GNAI2 (115858889): guanine nucleotide-binding protein G(i) subunit alpha [K04630]
- GNAI3 (115859697): guanine nucleotide-binding protein G(i) subunit alpha [K04630]
- GNAS (115844532): guanine nucleotide-binding protein G(s) subunit alpha [K04632]
- 138842343: guanine nucleotide-binding protein G(s) subunit alpha [K04632]
- GNAL (115842024): guanine nucleotide-binding protein G(olf) subunit alpha [K04633]
- ITPR1 (115859112): inositol 1,4,5-triphosphate receptor type 1 [K04958]
- ITPR2 (115839157): inositol 1,4,5-triphosphate receptor type 2 [K04959]
- RYR3 (115845924): ryanodine receptor 3 [K04963]
- SLC6A3 (115853178): solute carrier family 6 (neurotransmitter transporter, dopamine) member 3 [K05036]
- UCHL1 (115865972): ubiquitin carboxyl-terminal hydrolase L1 [K05611; EC 3.4.19.12]
- NFE2L2 (115849630): nuclear factor erythroid 2-related factor 2 [K05638]
- PARK7 (115865150): protein DJ-1 [K05687; EC 3.5.1.124]
- PINK1 (115863325): (RefSeq) serine/threonine-protein kinase PINK1, mitochondrial isoform X1 [K05688; EC 2.7.11.1]
- VDAC1 (115860131): voltage-dependent anion channel protein 1 [K05862]
- SLC25A4 (115839401): solute carrier family 25 (mitochondrial adenine nucleotide translocator), member 4/5/6/31 [K05863]
- SLC25A6 (115842361): solute carrier family 25 (mitochondrial adenine nucleotide translocator), member 4/5/6/31 [K05863]
- SLC25A5 (115848971): solute carrier family 25 (mitochondrial adenine nucleotide translocator), member 4/5/6/31 [K05863]
- SLC25A31 (115857131): solute carrier family 25 (mitochondrial adenine nucleotide translocator), member 4/5/6/31 [K05863]
- MFN2 (115864472): (RefSeq) mitofusin-2 isoform X1 [K06030; EC 3.6.5.-]
- ADRM1 (115844479): 26S proteasome regulatory subunit N13 [K06691]
- TUBB6 (115842016): tubulin beta [K07375]
- TUBB4B (115842862): tubulin beta [K07375]
- TUBB1 (115844447): tubulin beta [K07375]
- TUBB3 (115848609): tubulin beta [K07375]
- TUBB (115849645): tubulin beta [K07375]
- TUBB4A (115865102): tubulin beta [K07375]
- 115866214: tubulin beta [K07375]
- TUBB2A (115866216): tubulin beta [K07375]
- ADCY5 (115854405): adenylate cyclase 5 [K08045; EC 4.6.1.1]
- SLC18A1 (115840090): MFS transporter, DHA1 family, solute carrier family 18 (vesicular amine transporter), member A1/2 [K08155]
- SLC18A2 (115843404): MFS transporter, DHA1 family, solute carrier family 18 (vesicular amine transporter), member A1/2 [K08155]
- HTRA2 (115864148): HtrA serine peptidase 2 [K08669; EC 3.4.21.108]
- 115844869: cytochrome c-like [K08738]
- UBC (115855184): ubiquitin B/C [K08770]
- UBB (132594120): ubiquitin B/C [K08770]
- LRRK2 (115841440): (RefSeq) leucine-rich repeat serine/threonine-protein kinase 2 isoform X2 [K08844; EC 2.7.11.1]
- ERN1 (115845429): serine/threonine-protein kinase/endoribonuclease IRE1 [K08852; EC 2.7.11.1, 3.1.26.-]
- EIF2AK3 (115842470): eukaryotic translation initiation factor 2-alpha kinase 3 [K08860; EC 2.7.11.1]
- XBP1 (115855441): (RefSeq) LOW QUALITY PROTEIN: X-box-binding protein 1 [K09027]
- ATF6 (115847517): cyclic AMP-dependent transcription factor ATF-6 alpha [K09054]
- HSPA5 (115854476): (RefSeq) endoplasmic reticulum chaperone BiP [K09490; EC 5.6.1.10]
- PPIF (115856430): peptidyl-prolyl isomerase F (cyclophilin D) [K09565; EC 5.2.1.8]
- KIF5B (115839989): (RefSeq) kinesin-1 heavy chain [K10396; EC 5.6.1.3]
- KIF5C (115851074): (RefSeq) kinesin heavy chain [K10396; EC 5.6.1.3]
- KIF5A (115858555): (RefSeq) kinesin heavy chain isoform X1 [K10396; EC 5.6.1.3]
- KLC2 (115840500): kinesin light chain [K10407]
- KLC4 (115860673): kinesin light chain [K10407]
- KLC3 (115862301): kinesin light chain [K10407]
- KEAP1 (115865191): kelch-like protein 19 [K10456]
- UBE2G1 (115855938): ubiquitin-conjugating enzyme E2 G1 [K10575; EC 2.3.2.23]
- UBE2J1 (115854846): ubiquitin-conjugating enzyme E2 J1 [K10578; EC 2.3.2.23]
- UBA7 (115858872): ubiquitin-activating enzyme E1-like [K10698; EC 6.2.1.45]
- SEM1 (115853675): (RefSeq) 26S proteasome complex subunit SEM1 isoform X1 [K10881]
- NDUFB11 (115849007): NADH dehydrogenase (ubiquinone) 1 beta subcomplex subunit 11 [K11351]
- NDUFA12 (115853010): NADH dehydrogenase (ubiquinone) 1 alpha subcomplex subunit 12 [K11352]
- NDUFA13 (115865330): NADH dehydrogenase (ubiquinone) 1 alpha subcomplex subunit 13 [K11353]
- SLC39A1 (115844568): solute carrier family 39 (zinc transporter), member 1/2/3 [K14709]
- SLC39A2 (115845927): solute carrier family 39 (zinc transporter), member 1/2/3 [K14709]
- SLC39A3 (115846596): solute carrier family 39 (zinc transporter), member 1/2/3 [K14709]
- SLC39A4 (115863347): solute carrier family 39 (zinc transporter), member 4 [K14710]
- SLC39A5 (115858606): solute carrier family 39 (zinc transporter), member 5 [K14711]
- SLC39A6 (115863602): solute carrier family 39 (zinc transporter), member 6 [K14712]
- SLC39A7 (115850284): solute carrier family 39 (zinc transporter), member 7 [K14713]
- SLC39A8 (115846434): solute carrier family 39 (zinc transporter), member 8 [K14714]
- SLC39A9 (115852448): solute carrier family 39 (zinc transporter), member 9 [K14715]
- SLC39A10 (115852795): solute carrier family 39 (zinc transporter), member 10 [K14716]
- VDAC2 (115856405): voltage-dependent anion channel protein 2 [K15040]
- VDAC3 (115840865): voltage-dependent anion channel protein 3 [K15041]
- MCU (115856362): calcium uniporter protein, mitochondrial [K20858]
- DUSP1 (132597120): dual specificity protein phosphatase 1 [K21278; EC 3.1.3.16, 3.1.3.48]
- 115841877: mitofusin 1 [K21356; EC 3.6.5.-]
- MFN1 (115856641): mitofusin 1 [K21356; EC 3.6.5.-]
- SLC11A2 (115841314): natural resistance-associated macrophage protein 2 [K21398]
